Organism: Acer truncatum
Source: MapMan bin assignment (PLAZA 5.0)

Genes assigned to this bin (1):
- Atru.chr7.2713

MapMan bin: RNA processing > pre-mRNA splicing > spliceosome-associated non-snRNP MOS4-associated complex (MAC) > recruitment to spliceosome > arginine methyltransferase (PRMT5/CAU1)
Identifier: 16.2.5.3.1
Parent bin: RNA processing > pre-mRNA splicing > spliceosome-associated non-snRNP MOS4-associated complex (MAC) > recruitment to spliceosome
